D-Glutamine and D-glutamate metabolism in Nocardia concava NBRC 100430
Subsystem of 1206741.4 (emmamglass/ProbioticsAndWomensHealth), a genome-scale metabolic model of Nocardia concava NBRC 100430. It holds 3 reactions and 8 genes.
The model file names no subsystems; reactions are grouped by the subsystem or pathway that their identifiers have in BiGG, VMH, KEGG or MetaCyc, so a group may be only a fragment of its pathway.
The model names genes by KEGG entries, such as kfv:AS188_08995. These are probably homologs, not this organism's own genes.

1. UDP-N-acetylmuramate:L-alanine ligase (ADP-forming) (rxn02286_c), EC 6.3.2.8
   UDP-MurNAc + ATP + L-Alanine → UDP-N-acetylmuramoyl-L-alanine + ADP + Phosphate + H+  (cytosol)
   Genes: kfv:AS188_08995 or ndk:I601_2734 or nsr:NS506_03355

2. D-Glutamine amidohydrolase (rxn01153_c), EC 3.5.1.2, 3.5.1.35, 3.5.1.38
   D-Glutamine + H2O → NH3 + D-Glutamate  (cytosol)
   Genes: brk:CWS35_27855 or kfv:AS188_06165 or nsr:NS506_05846 or nda:Ndas_4418

3. Glutamate Racemase (rxn00193_c), EC 5.1.1.3
   L-Glutamate ⇌ D-Glutamate  (cytosol)
   Genes: nsr:NS506_07844

Genes: kfv:AS188_08995, ndk:I601_2734, nsr:NS506_03355, brk:CWS35_27855, kfv:AS188_06165, nsr:NS506_05846, nda:Ndas_4418, nsr:NS506_07844